Coenzyme metabolism > iron-sulfur cluster assembly machinery > plastid-to-cytosol iron-sulfur cluster transfer
Aegilops tauschii, MapMan bin assignment (PLAZA 5.0)

Identifier: 7.11.4
Parent bin: Coenzyme metabolism > iron-sulfur cluster assembly machinery
Child terms with annotated genes: Coenzyme metabolism > iron-sulfur cluster assembly machinery > plastid-to-cytosol iron-sulfur cluster transfer > transfer factor (NEET) (1)

Coenzyme metabolism > iron-sulfur cluster assembly machinery > plastid-to-cytosol iron-sulfur cluster transfer > transfer factor (NEET) (1):
AET5Gv20695800
